Organism: Amphibacillus marinus. Proteins placed by automatic annotation (unreviewed entries).

Sub-pathway: 2-oxobutanoate from L-threonine
Step 1 of 1: threonine ammonia-lyase (EC 4.3.1.19). Genes: ilvA (SAMN04488134_101163, A0A1H8GTL0)
  L-threonine = 2-oxobutanoate + NH4(+) [RHEA:22108]

Sub-pathway: L-isoleucine from 2-oxobutanoate
Step 1 of 4: acetolactate synthase (EC 2.2.1.6). Genes: SAMN04488134_101584 (A0A1H8IBL6), SAMN04488134_101583 (A0A1H8ID92)
  2 pyruvate + H(+) = (2S)-2-acetolactate + CO2 [RHEA:25249]
Step 2 of 4: ketol-acid reductoisomerase (NADP(+)) (EC 1.1.1.86); ketol-acid reductoisomerase [NAD(P)(+)] (EC 1.1.1.383). Genes: ilvC (SAMN04488134_101585, A0A1H8IBQ4)
  (2R)-2,3-dihydroxy-3-methylbutanoate + NADP(+) = (2S)-2-acetolactate + NADPH + H(+) [RHEA:22068]
  (2R,3R)-2,3-dihydroxy-3-methylpentanoate + NADP(+) = (S)-2-ethyl-2-hydroxy-3-oxobutanoate + NADPH + H(+) [RHEA:13493]
Step 3 of 4: dihydroxy-acid dehydratase (EC 4.2.1.9). Genes: ilvD (SAMN04488134_101697, A0A1H8IQS1)
  (2R)-2,3-dihydroxy-3-methylbutanoate = 3-methyl-2-oxobutanoate + H2O [RHEA:24809]
  (2R,3R)-2,3-dihydroxy-3-methylpentanoate = (S)-3-methyl-2-oxopentanoate + H2O [RHEA:27694]
Step 3 of 4: dihydroxy-acid dehydratase (EC 4.2.1.9). Genes: ilvD (SAMN04488134_101582, A0A1H8ICS5)
  (2R,3R)-2,3-dihydroxy-3-methylpentanoate = (S)-3-methyl-2-oxopentanoate + H2O [RHEA:27694]
  (2R)-2,3-dihydroxy-3-methylbutanoate = 3-methyl-2-oxobutanoate + H2O [RHEA:24809]
Step 4 of 4: branched-chain-amino-acid transaminase (EC 2.6.1.42). Genes: SAMN04488134_101168 (A0A1H8GTM4)
  L-valine + 2-oxoglutarate = 3-methyl-2-oxobutanoate + L-glutamate [RHEA:24813]
  L-leucine + 2-oxoglutarate = 4-methyl-2-oxopentanoate + L-glutamate [RHEA:18321]
  L-isoleucine + 2-oxoglutarate = (S)-3-methyl-2-oxopentanoate + L-glutamate [RHEA:24801]

Pathway: L-isoleucine biosynthesis (amino-acid biosynthesis) in Amphibacillus marinus.
